# Phosphotransferase system (PTS) - Roseovarius rhodophyticola
KEGG pathway rrl02060
Organism: Roseovarius rhodophyticola (Prokaryotes > Bacteria > Alphaproteobacteria > Roseovarius)
Genes are placed on KEGG's reference pathway by orthology. The organism may not use every step.
Only part of this genome's gene assignments is listed here.
Class: Environmental Information Processing > Membrane transport

Interactions and regulation (reference wiring, genes placed by orthology)
- Key: -> activation, -| inhibition, => induced expression, =| repressed expression, --- binding, -+- dissociation, ..> indirect effect, -/- lost interaction, ... state change.
- Nitrogen is linked to RZS32_008145 [ptsN] (relation type not given)

Genes
- RZS32_008145: PTS sugar transporter subunit IIA [K02806; EC 2.7.1.-]
- ptsP (RZS32_003520): phosphotransferase system, enzyme I, PtsP [K08484; EC 2.7.3.9]
